One subsystem of AGORA2 Prevotella intermedia 17, a genome-scale metabolic model of Prevotella intermedia 17, version 2.01: 4 reactions and 3 genes.
Reactions are grouped by the subsystem they have in other AGORA2 strains.

reaction | equation | compartment | EC | gene rule | PMID
Adenine Phosphoribosyltransferase | Adenine + 5-Phospho-alpha-D-ribose 1-diphosphate => AMP + Diphosphate | cytoplasm | 2.4.2.7, 2.4.2.8 | g.26179.CDS.416 | -
Guanine Phosphoribosyltransferase | Guanine + 5-Phospho-alpha-D-ribose 1-diphosphate => GMP + Diphosphate | cytoplasm | 2.4.2.22, 2.4.2.7, 2.4.2.8 | g.26179.CDS.1348 | -
Hypoxanthine Phosphoribosyltransferase (Hypoxanthine) | Hypoxanthine + 5-Phospho-alpha-D-ribose 1-diphosphate => IMP + Diphosphate | cytoplasm | 2.4.2.8 | g.26179.CDS.1348 | -
uracil phosphoribosyltransferase | 5-Phospho-alpha-D-ribose 1-diphosphate + uracil => Diphosphate + UMP | cytoplasm | 2.4.2.9 | g.26179.CDS.570 | -

Subsystem: Nucleotide salvage pathway